# Viral life cycle - HIV-1 - Proteus vulgaris
KEGG pathway pvg03250
Organism: Proteus vulgaris (Prokaryotes > Bacteria > Enterobacteria > Proteus)
Projected from a reference pathway through KEGG orthologs, so not all of it need apply to this organism.
Class: Genetic Information Processing > Information processing in viruses

Genes:
- CRN77_05485: peptidylprolyl isomerase A [K03767; EC 5.2.1.8]
